Serotonin biosynthesis in Clupea harengus

Class: Aromatic compound metabolism. Proteins placed by automatic annotation (unreviewed entries).

Sub-pathway: serotonin from L-tryptophan
Step 1 of 2: tryptophan 5-monooxygenase (EC 1.14.16.4). Genes: tph1a (A0A6P3W411), tph2 (A0A8M1KGU3)
  (6R)-L-erythro-5,6,7,8-tetrahydrobiopterin + L-tryptophan + O2 = 5-hydroxy-L-tryptophan + (4aS,6R)-4a-hydroxy-L-erythro-5,6,7,8-tetrahydrobiopterin [RHEA:16709]
